Organism: Variibacter gotjawalensis. Proteins placed by automatic annotation (unreviewed entries).

Sub-pathway: malonyl-CoA from acetyl-CoA
Step 1 of 1: biotin carboxylase (EC 6.3.4.14). Genes: accC (GJW-30_1_03432, A0A0S3PY85)
  N(6)-biotinyl-L-lysyl-[protein] + hydrogencarbonate + ATP = N(6)-carboxybiotinyl-L-lysyl-[protein] + ADP + phosphate + H(+) [RHEA:13501]
Step 1 of 1: acetyl-CoA carboxytransferase (EC 2.1.3.15). Genes: accA (GJW-30_1_01485, A0A0S3PSR3), accD (GJW-30_1_04283, A0A0S3Q0L3)
  N(6)-carboxybiotinyl-L-lysyl-[protein] + acetyl-CoA = N(6)-biotinyl-L-lysyl-[protein] + malonyl-CoA [RHEA:54728]

Pathway: malonyl-CoA biosynthesis (lipid metabolism) in Variibacter gotjawalensis.
